Gut microbiome atlas model msp_0545: Pentose and glucuronate interconversions
Organism: Pseudoflavonifractor sp. An184 (metagenomic species pangenome msp_0545)
19 reactions.
The model file names no subsystems; reactions are grouped by the subsystem or pathway that their identifiers have in BiGG, VMH, KEGG or MetaCyc, so a group may be only a fragment of its pathway.

- H2O + NADP + 2,5-Dioxopentanoate → NADPH + 2-Oxoglutarate + 2 H+ in the cytosol. 2,5-dioxopentanoate:NADP+ 5-oxidoreductase (EC 1.2.1.26), no gene assigned.
- H2O + 2 NAD + UDP-glucose → 2 NADH + 3 H+ + UDPglucuronate in the cytosol. UDPglucose:NAD+ oxidoreductase (EC 1.1.1.22), no gene assigned.
- UDPglucuronate + ROH ⇌ UDP + Glucuronide in the cytosol. UDPglucuronate beta-D-glucuronosyltransferase (acceptor-unspecific) (EC 2.4.1.17), no gene assigned.
- NAD + Xylose ⇌ NADH + H+ + D-Xylonolactone in the cytosol. D-xylose:NAD+ 1-oxidoreductase (EC 1.1.1.175, 1.1.1.121), no gene assigned.
- NADP + Xylose ⇌ NADPH + H+ + D-Xylonolactone in the cytosol. D-xylose:NADP+ 1-oxidoreductase (EC 1.1.1.179), no gene assigned.
- Xylose ⇌ D-Lyxulose in the cytosol. D-Xylose ketol-isomerase (EC 5.3.1.5), no gene assigned.
- ATP + D-Lyxulose → ADP + D-Xylulose5-phosphate in the cytosol. ATP:D-xylulose 5-phosphotransferase (EC 2.7.1.17), no gene assigned.
- D-Lyxulose ⇌ D-Lyxose in the cytosol. D-Lyxose ketol-isomerase (EC 5.3.1.15), no gene assigned.
- Glucuronate ⇌ D-Fructuronate in the cytosol. D-Glucuronate ketol-isomerase (EC 5.3.1.12), no gene assigned.
- NAD + D-Mannonate ⇌ NADH + H+ + D-Fructuronate in the cytosol. D-Mannonate:NAD+ 5-oxidoreductase (EC 1.1.1.57), no gene assigned.
- ATP + D-Ribulose → ADP + D-Ribulose5-phosphate in the cytosol. ATP:D-ribulose 5-phosphotransferase (EC 2.7.1.16, 2.7.1.47), no gene assigned.
- NADH + H+ + 2,5-Diketo-3-deoxy-D-gluconate → NAD + 2-keto-3-deoxygluconate in the cytosol. 2-Dehydro-3-deoxy-D-gluconate:NAD+ 5-oxidoreductase (EC 1.1.1.125, 1.1.1.127), no gene assigned.
- NADH + H+ + L-Arabinose → NAD + L-Lyxitol in the cytosol. L-Arabitol:NAD+ 1-oxidoreductase (EC 1.1.1.21), no gene assigned.
- NADPH + H+ + L-Arabinose → NADP + L-Lyxitol in the cytosol. L-Arabitol:NADP+ 1-oxidoreductase (EC 1.1.1.21), no gene assigned.
- L-Arabinose ⇌ L-Ribulose in the cytosol. L-Arabinose ketol-isomerase (EC 5.3.1.4), no gene assigned.
- ATP + L-Ribulose → ADP + L-ribulose-5-phosphate in the cytosol. ATP:L-ribulose 5-phosphotransferase (EC 2.7.1.16), no gene assigned.
- D-Mannonate → H2O + 2-keto-3-deoxygluconate in the cytosol. D-mannonate hydro-lyase (EC 4.2.1.8), no gene assigned.
- H2O + Digalacturonate → 2 D-Galacturonate in the cytosol. rxn05122 (EC 3.2.1.67), no gene assigned.
- D-Galacturonate ⇌ D-Tagaturonate in the cytosol. D-Galacturonate ketol-isomerase (EC 5.3.1.12), no gene assigned.